Organism: Acetobacter persici. Proteins placed by automatic annotation (unreviewed entries).

Member: enoyl-[acyl-carrier-protein] reductase (NADH) (EC 1.3.1.9). Genes: fabI-2 (DmAi_05390, A0A1U9LCC4)
  a 2,3-saturated acyl-[ACP] + NAD(+) = a (2E)-enoyl-[ACP] + NADH + H(+) [RHEA:10240]
Member: beta-ketoacyl-[acyl-carrier-protein] synthase III (EC 2.3.1.180). Genes: fabH2 (DmAi_07640, A0A6V8IBI0)
  malonyl-[ACP] + acetyl-CoA + H(+) = 3-oxobutanoyl-[ACP] + CO2 + CoA [RHEA:12080]
Member: 3-oxoacyl-[acyl-carrier-protein] reductase (EC 1.1.1.100). Genes: DmAi_05680 (A0A6V8I4N8)
  a (3R)-hydroxyacyl-[ACP] + NADP(+) = a 3-oxoacyl-[ACP] + NADPH + H(+) [RHEA:17397]
Member: beta-ketoacyl-[acyl-carrier-protein] synthase I (EC 2.3.1.41); beta-ketoacyl-[acyl-carrier-protein] synthase II (EC 2.3.1.179). Genes: fabF_1 (DmAi_05660, A0A6V8I674)
  a fatty acyl-[ACP] + malonyl-[ACP] + H(+) = a 3-oxoacyl-[ACP] + holo-[ACP] + CO2 [RHEA:22836]
  (9Z)-hexadecenoyl-[ACP] + malonyl-[ACP] + H(+) = 3-oxo-(11Z)-octadecenoyl-[ACP] + holo-[ACP] + CO2 [RHEA:55040]
Other members. Genes: acpP (DmAi_05670, A0A1U9LC46), accB_2 (DmAi_17580, A0A6V8I7Y5), DmAi_26310 (A0A6V8IBY3)

Pathway: fatty acid biosynthesis (lipid metabolism) in Acetobacter persici.
